Thiamine diphosphate biosynthesis in Sphingomonas rubra

Class: Cofactor biosynthesis. Proteins placed by automatic annotation (unreviewed entries).

Sub-pathway: thiamine phosphate from 4-amino-2-methyl-5-diphosphomethylpyrimidine and 4-methyl-5-(2-phosphoethyl)-thiazole
Step 1 of 1: thiamine phosphate synthase (EC 2.5.1.3). Genes: thiE (SAMN04488241_104247, A0A1I5RZI4)
  2-(2-carboxy-4-methylthiazol-5-yl)ethyl phosphate + 4-amino-2-methyl-5-(diphosphooxymethyl)pyrimidine + 2 H(+) = thiamine phosphate + CO2 + diphosphate [RHEA:47848]
  4-methyl-5-(2-phosphooxyethyl)-thiazole + 4-amino-2-methyl-5-(diphosphooxymethyl)pyrimidine + H(+) = thiamine phosphate + diphosphate [RHEA:22328]
  2-[(2R,5Z)-2-carboxy-4-methylthiazol-5(2H)-ylidene]ethyl phosphate + 4-amino-2-methyl-5-(diphosphooxymethyl)pyrimidine + 2 H(+) = thiamine phosphate + CO2 + diphosphate [RHEA:47844]

Sub-pathway: thiamine diphosphate from thiamine phosphate
Step 1 of 1: thiamine-phosphate kinase (EC 2.7.4.16). Genes: thiL (SAMN04488241_109153, A0A1I5TXI4)
  thiamine phosphate + ATP = thiamine diphosphate + ADP [RHEA:15913]

Not placed at a step:
Member: phosphomethylpyrimidine synthase (EC 4.1.99.17). Genes: thiC (SAMN04488241_109117, A0A1I5TWV9)
  5-amino-1-(5-phospho-beta-D-ribosyl)imidazole + S-adenosyl-L-methionine = 4-amino-2-methyl-5-(phosphooxymethyl)pyrimidine + CO + 5'-deoxyadenosine + formate + L-methionine + 3 H(+) [RHEA:24840]
Member: thiazole synthase (EC 2.8.1.10). Genes: thiG (SAMN04488241_101154, A0A1I5PRH3)
  [ThiS sulfur-carrier protein]-C-terminal-Gly-aminoethanethioate + 2-iminoacetate + 1-deoxy-D-xylulose 5-phosphate = [ThiS sulfur-carrier protein]-C-terminal Gly-Gly + 2-[(2R,5Z)-2-carboxy-4-methylthiazol-5(2H)-ylidene]ethyl phosphate + 2 H2O + H(+) [RHEA:26297]
Other members. Genes: SAMN04488241_109132 (A0A1I5TWT5)
